CDP-diacylglycerol biosynthesis in Billgrantia montanilacus

Class: Phospholipid metabolism. Proteins placed by automatic annotation (unreviewed entries).

Sub-pathway: CDP-diacylglycerol from sn-glycerol 3-phosphate
Step 1 of 3: glycerol-3-phosphate 1-O-acyltransferase (EC 2.3.1.15). Genes: plsB (DU505_08420, A0A368TZS2)
  sn-glycerol 3-phosphate + an acyl-CoA = a 1-acyl-sn-glycero-3-phosphate + CoA [RHEA:15325]
Step 3 of 3: phosphatidate cytidylyltransferase (EC 2.7.7.41). Genes: DU505_11525 (A0A368TWU4)
  a 1,2-diacyl-sn-glycero-3-phosphate + CTP + H(+) = a CDP-1,2-diacyl-sn-glycerol + diphosphate [RHEA:16229]
